Pathway: Biosynthesis of vancomycin group antibiotics - Leifsonia shinshuensis
KEGG pathway lse01055
Organism: Leifsonia shinshuensis (Prokaryotes > Bacteria > Actinomycetota > Leifsonia)
Derived from the reference map by orthology, which does not show that the pathway is active here.
Only part of this genome's gene assignments is listed here.
Class: Metabolism > Metabolism of terpenoids and polyketides

## Reactions
- dTDP-glucose => dTDP-4-oxo-6-deoxy-D-glucose. dTDP-glucose <=> dTDP-4-oxo-6-deoxy-D-glucose + H2O (R06513, EC 4.2.1.46). Catalysed by dTDP-glucose 4,6-dehydratase: rfbB (F1C12_08110).
